Organism: Mus musculus (translated from human by orthology)
Evidence: text mining, prediction, high-throughput screens or automatic expansion of pathway diagrams; not curated as such by hand

Text-mined or predicted regulation:
- Prkcb (Protein kinase C beta type) acts on [this gene product] [NetworKIN; PMID 17570479]
- Transcription factors without a cited paper, each regulates transcription of [this gene product]: Clock, Deaf1 [ReMap, DoRothEA confidence D]; Zeb1 [ENCODE-proximal]

Target: Grk1
Identifier: G3X905